A KEGG organism pathway
Organism: Prodigiosinella confusarubida ATCC 39006 (Prokaryotes > Bacteria > Enterobacteria > Prodigiosinella)
The steps and any description are KEGG's general ones. This genome's genes are matched to them by orthology.

[Reaction sequence 1]
1. beta-D-Glucose 6-phosphate => D-Glucono-1,5-lactone 6-phosphate. beta-D-Glucose 6-phosphate + NADP+ <=> D-Glucono-1,5-lactone 6-phosphate + NADPH + H+ (R02736, EC 1.1.1.363, 1.1.1.49). Catalysed by glucose-6-phosphate 1-dehydrogenase: zwf (Ser39006_015205). Alternatively: beta-D-Glucose 6-phosphate + NAD+ <=> D-Glucono-1,5-lactone 6-phosphate + NADH + H+ (R10907, EC 1.1.1.363). Catalysed by glucose-6-phosphate 1-dehydrogenase: zwf.
2. D-Glucono-1,5-lactone 6-phosphate => 6-Phospho-D-gluconate. D-Glucono-1,5-lactone 6-phosphate + H2O <=> 6-Phospho-D-gluconate (R02035, EC 3.1.1.31). Catalysed by 6-phosphogluconolactonase: Ser39006_017900.
3. 6-Phospho-D-gluconate => D-Ribulose 5-phosphate. 6-Phospho-D-gluconate + NADP+ <=> D-Ribulose 5-phosphate + CO2 + NADPH + H+ (R01528, EC 1.1.1.44). Catalysed by 6-phosphogluconate dehydrogenase: Ser39006_017845. Alternatively: 6-Phospho-D-gluconate + NAD+ <=> D-Ribulose 5-phosphate + CO2 + NADH + H+ (R10221, EC 1.1.1.343). Catalysed by 6-phosphogluconate dehydrogenase: Ser39006_017845.
4. D-Ribulose 5-phosphate <=> D-Xylulose 5-phosphate (R01529, EC 5.1.3.1). Catalysed by ribulose-phosphate 3-epimerase: Ser39006_000555.
5. From the product of step 3: D-Ribulose 5-phosphate <=> D-Ribose 5-phosphate. D-Ribose 5-phosphate <=> D-Ribulose 5-phosphate (R01056, EC 5.3.1.6). Catalysed by ribose 5-phosphate isomerase A: Ser39006_005740; ribose 5-phosphate isomerase B: rpiB (Ser39006_010720).
6. D-Ribose 5-phosphate + D-Xylulose 5-phosphate <=> Sedoheptulose 7-phosphate + D-Glyceraldehyde 3-phosphate. Sedoheptulose 7-phosphate + D-Glyceraldehyde 3-phosphate <=> D-Ribose 5-phosphate + D-Xylulose 5-phosphate (R01641, EC 2.2.1.1). Catalysed by transketolase: tkt (Ser39006_005675), Ser39006_009315, Ser39006_009320.
7. Sedoheptulose 7-phosphate + D-Glyceraldehyde 3-phosphate <=> D-Erythrose 4-phosphate + D-Fructose 6-phosphate (R08575, EC 2.2.1.2). Catalysed by transaldolase: tal (Ser39006_005820), tal (Ser39006_021025).
8. D-Erythrose 4-phosphate + D-Xylulose 5-phosphate <=> D-Fructose 6-phosphate + D-Glyceraldehyde 3-phosphate. D-Fructose 6-phosphate + D-Glyceraldehyde 3-phosphate <=> D-Erythrose 4-phosphate + D-Xylulose 5-phosphate (R01067, EC 2.2.1.1). Catalysed by transketolase: tkt, Ser39006_009315, Ser39006_009320.
9. D-Fructose 6-phosphate <=> alpha-D-Glucose 6-phosphate. alpha-D-Glucose 6-phosphate <=> D-Fructose 6-phosphate (R13199, EC 5.3.1.9). Catalysed by glucose-6-phosphate isomerase: Ser39006_005620.
10. alpha-D-Glucose 6-phosphate <=> beta-D-Glucose 6-phosphate (R02739, EC 5.3.1.9). Catalysed by glucose-6-phosphate isomerase: Ser39006_005620.

[Reaction sequence 2]
1. beta-D-Glucose 6-phosphate => D-Glucono-1,5-lactone 6-phosphate. Reaction R02736 (zwf), as in step 1 of reaction sequence 1.
2. D-Glucono-1,5-lactone 6-phosphate => 6-Phospho-D-gluconate. Reaction R02035 (Ser39006_017900), as in step 2 of reaction sequence 1.
3. 6-Phospho-D-gluconate => 2-Dehydro-3-deoxy-6-phospho-D-gluconate. 6-Phospho-D-gluconate <=> 2-Dehydro-3-deoxy-6-phospho-D-gluconate + H2O (R02036, EC 4.2.1.12). Catalysed by phosphogluconate dehydratase: Ser39006_004045.
4. 2-Dehydro-3-deoxy-6-phospho-D-gluconate <=> D-Glyceraldehyde 3-phosphate + Pyruvate (R05605, EC 4.1.2.14). Catalysed by 2-dehydro-3-deoxyphosphogluconate aldolase / (4S)-4-hydroxy-2-oxoglutarate aldolase: Ser39006_015200.

[Reaction sequence 3 (genes listed for only part of it)]
1. D-Ribulose 5-phosphate + Formaldehyde <=> D-arabino-Hex-3-ulose 6-phosphate. Reaction R05338. No gene is listed for this step.
2. D-arabino-Hex-3-ulose 6-phosphate <=> D-Fructose 6-phosphate. Reaction R05339. No gene is listed for this step.
3. D-Fructose 6-phosphate => D-Fructose 1,6-bisphosphate. ATP + D-Fructose 6-phosphate <=> ADP + D-Fructose 1,6-bisphosphate (R00756, EC 2.7.1.11). Catalysed by 6-phosphofructokinase 1: pfkA (Ser39006_003485); 6-phosphofructokinase 2: Ser39006_017680.
4. D-Fructose 1,6-bisphosphate <=> D-Glyceraldehyde 3-phosphate. D-Fructose 1,6-bisphosphate <=> Glycerone phosphate + D-Glyceraldehyde 3-phosphate (R01068, EC 4.1.2.13). Catalysed by fructose-bisphosphate aldolase, class II: Ser39006_000260, Ser39006_000265, Ser39006_005690.

[Further reactions]
  D-Ribose 5-phosphate <=> 5-Phospho-alpha-D-ribose 1-diphosphate. ATP + D-Ribose 5-phosphate <=> AMP + 5-Phospho-alpha-D-ribose 1-diphosphate (R01049, EC 2.7.6.1). Catalysed by ribose-phosphate pyrophosphokinase: Ser39006_013310.
  2-Dehydro-3-deoxy-D-gluconate => 2-Dehydro-3-deoxy-6-phospho-D-gluconate. ATP + 2-Dehydro-3-deoxy-D-gluconate <=> ADP + 2-Dehydro-3-deoxy-6-phospho-D-gluconate (R01541, EC 2.7.1.45). Catalysed by 2-dehydro-3-deoxygluconokinase: Ser39006_003215, Ser39006_016885.
  D-Fructose 1,6-bisphosphate => D-Fructose 6-phosphate. D-Fructose 1,6-bisphosphate + H2O <=> D-Fructose 6-phosphate + Orthophosphate (R00762, EC 3.1.3.11). Catalysed by fructose-1,6-bisphosphatase II: glpX (Ser39006_003520); fructose-1,6-bisphosphatase I: Ser39006_005600.
  alpha-D-Glucose 6-phosphate <=> beta-D-Fructose 6-phosphate (R02740, EC 5.3.1.9). Catalysed by glucose-6-phosphate isomerase: Ser39006_005620.
  D-Gluconic acid => 6-Phospho-D-gluconate. ATP + D-Gluconic acid <=> ADP + 6-Phospho-D-gluconate (R01737, EC 2.7.1.12). Catalysed by gluconokinase: idnK (Ser39006_004040), idnK (Ser39006_004190).
  D-Gluconic acid <=> 2-Keto-D-gluconic acid. D-Gluconic acid + NADP+ <=> 2-Keto-D-gluconic acid + NADPH + H+ (R01739, EC 1.1.1.215). Catalysed by glyoxylate/hydroxypyruvate/2-ketogluconate reductase: Ser39006_001525.
  D-Glucono-1,5-lactone => D-Gluconic acid. D-Glucono-1,5-lactone + H2O <=> D-Gluconic acid (R01519, EC 3.1.1.17). Catalysed by gluconolactonase: Ser39006_005700.
  D-Ribose <=> D-Ribose 5-phosphate. ATP + D-Ribose <=> ADP + D-Ribose 5-phosphate (R01051, EC 2.7.1.15). Catalysed by ribokinase: Ser39006_000710, Ser39006_001455, Ser39006_002455.
  alpha-D-Ribose 1-phosphate <=> D-Ribose 5-phosphate (R01057, EC 5.4.2.2, 5.4.2.7). Catalysed by phosphoglucomutase: Ser39006_018195; phosphopentomutase: deoB (Ser39006_021905).
  2-Deoxy-D-ribose 1-phosphate <=> 2-Deoxy-D-ribose 5-phosphate (R02749, EC 5.4.2.7). Catalysed by phosphopentomutase: deoB.
  2-Deoxy-D-ribose 5-phosphate <=> D-Glyceraldehyde 3-phosphate. 2-Deoxy-D-ribose 5-phosphate <=> D-Glyceraldehyde 3-phosphate + Acetaldehyde (R01066, EC 4.1.2.4). Catalysed by deoxyribose-phosphate aldolase: Ser39006_021915.
  Deoxyribose <=> 2-Deoxy-D-ribose 5-phosphate. 2-Deoxy-D-ribose 5-phosphate + ADP <=> Deoxyribose + ATP (R02750, EC 2.7.1.15). Catalysed by ribokinase: Ser39006_000710, Ser39006_001455, Ser39006_002455.
  D-Ribose 1,5-bisphosphate => 5-Phospho-alpha-D-ribose 1-diphosphate. D-Ribose 1,5-bisphosphate + ATP <=> 5-Phospho-alpha-D-ribose 1-diphosphate + ADP (R06836, EC 2.7.4.23). Catalysed by ribose 1,5-bisphosphokinase: Ser39006_017180.

This pathway is Pentose phosphate pathway - Prodigiosinella confusarubida ATCC 39006.
KEGG pathway sera00030
Class: Metabolism > Carbohydrate metabolism

[Modules complete in this genome]
  Glucuronate degradation, glucuronate => pyruvate + glyceraldehyde-3P (M00061)
  Pentose phosphate pathway (Pentose phosphate cycle) (M00004)
  PRPP biosynthesis, ribose-5P => PRPP (M00005)
  Pentose phosphate pathway, oxidative phase, glucose-6P => ribulose-5P (M00006)
  Pentose phosphate pathway, non-oxidative phase, fructose-6P => ribose-5P (M00007)
  Entner-Doudoroff pathway, glucose-6P => glyceraldehyde-3P + pyruvate (M00008)
  Galacturonate degradation, bacteria, galacturonate => pyruvate + glyceraldehyde-3P (M00631)
